Organism: Rattus norvegicus (translated from human by orthology)
Evidence: text mining, prediction, high-throughput screens or automatic expansion of pathway diagrams; not curated as such by hand

Text-mined or predicted regulation:
1. Transcription factors without a cited paper, each regulates transcription of [this gene product]: A0A8I5ZMQ8, E2f4, Ets1, Hnf4a [PAZAR, DoRothEA confidence D]; Nfe2l1 [ReMap, DoRothEA confidence D]; Nr2c2 [ARACNe-GTEx, ReMap, DoRothEA confidence C]

Target: A6I0N9
Identifier: A6I0N9